A KEGG organism pathway
Organism: Planctellipticum variicoloris (Prokaryotes > Bacteria > Planctomycetota > Planctellipticum)
Genes are placed on KEGG's reference pathway by orthology. The organism may not use every step.

[Reaction sequence 1]
1. Pyruvate + Thiamin diphosphate => 2-(alpha-Hydroxyethyl)thiamine diphosphate. Pyruvate + Thiamin diphosphate <=> 2-(alpha-Hydroxyethyl)thiamine diphosphate + CO2 (R00014, EC 1.2.4.1). Catalysed by pyruvate dehydrogenase E1 component: aceE (SH412_001092).
2. 2-(alpha-Hydroxyethyl)thiamine diphosphate + Enzyme N6-(lipoyl)lysine <=> [Dihydrolipoyllysine-residue acetyltransferase] S-acetyldihydrolipoyllysine + Thiamin diphosphate (R03270, EC 1.2.4.1). Catalysed by pyruvate dehydrogenase E1 component: aceE.
3. [Dihydrolipoyllysine-residue acetyltransferase] S-acetyldihydrolipoyllysine => Acetyl-CoA + Enzyme N6-(dihydrolipoyl)lysine. Acetyl-CoA + Enzyme N6-(dihydrolipoyl)lysine <=> CoA + [Dihydrolipoyllysine-residue acetyltransferase] S-acetyldihydrolipoyllysine (R02569, EC 2.3.1.12). Catalysed by pyruvate dehydrogenase E2 component (dihydrolipoyllysine-residue acetyltransferase): SH412_001093, SH412_005078.
- Alternative to steps 1-3: Pyruvate => Acetyl-CoA. Pyruvate + CoA + NAD+ <=> Acetyl-CoA + CO2 + NADH + H+ (R00209, EC 1.2.1.104). Catalysed by pyruvate dehydrogenase E1 component: aceE; dihydrolipoyl dehydrogenase: lpdA (SH412_001094), lpdA (SH412_001929); pyruvate dehydrogenase E2 component (dihydrolipoyllysine-residue acetyltransferase): SH412_001093, SH412_005078. Alternatively: 2 Reduced ferredoxin + Acetyl-CoA + CO2 + 2 H+ <=> 2 Oxidized ferredoxin + Pyruvate + CoA (R01196, EC 1.2.7.1). Catalysed by pyruvate-ferredoxin/flavodoxin oxidoreductase: nifJ (SH412_002981). Alternatively: Pyruvate + CoA + Oxidized flavodoxin <=> Acetyl-CoA + CO2 + Reduced flavodoxin (R10866, EC 1.2.8.1). Catalysed by pyruvate-ferredoxin/flavodoxin oxidoreductase: nifJ.
4. Enzyme N6-(dihydrolipoyl)lysine <=> Enzyme N6-(lipoyl)lysine. Enzyme N6-(dihydrolipoyl)lysine + NAD+ <=> Enzyme N6-(lipoyl)lysine + NADH + H+ (R07618, EC 1.8.1.4). Catalysed by dihydrolipoyl dehydrogenase: lpdA.

[Reaction sequence 2]
1. Octanoyl-[acp] => [Lipoyl-carrier protein E2]-N6-octanoyl-L-lysine. Octanoyl-[acp] + Lipoyl-carrier protein E2 <=> [Lipoyl-carrier protein E2]-N6-octanoyl-L-lysine + Acyl-carrier protein (R12427, EC 2.3.1.181). Catalysed by lipoyl(octanoyl) transferase: SH412_000922.
2. [Lipoyl-carrier protein E2]-N6-octanoyl-L-lysine => Enzyme N6-(dihydrolipoyl)lysine. [Lipoyl-carrier protein E2]-N6-octanoyl-L-lysine + [Fe-S] cluster scaffold protein carrying a [4Fe-4S]2+ cluster + 2 S-Adenosyl-L-methionine + 2 Reduced [2Fe-2S] ferredoxin + 8 H+ <=> Enzyme N6-(dihydrolipoyl)lysine + [Fe-S] cluster scaffold protein + 2 Hydrogen sulfide + 4 Fe2+ + 2 L-Methionine + 2 5'-Deoxyadenosine + 2 Oxidized [2Fe-2S] ferredoxin (R12423, EC 2.8.1.8). Catalysed by lipoyl synthase: lipA (SH412_000923).
3. From the substrate of step 1: Octanoyl-[acp] => [Glycine cleavage system H]-N6-octanoyl-L-lysine. Octanoyl-[acp] + Glycine cleavage system H <=> [Glycine cleavage system H]-N6-octanoyl-L-lysine + Acyl-carrier protein (R12428, EC 2.3.1.181). Catalysed by lipoyl(octanoyl) transferase: SH412_000922; lipoyl(octanoyl) transferase: SH412_003497.
4. [Glycine cleavage system H]-N6-octanoyl-L-lysine => Dihydrolipoylprotein. [Glycine cleavage system H]-N6-octanoyl-L-lysine + [Fe-S] cluster scaffold protein carrying a [4Fe-4S]2+ cluster + 2 S-Adenosyl-L-methionine + 2 Reduced [2Fe-2S] ferredoxin + 8 H+ <=> Dihydrolipoylprotein + [Fe-S] cluster scaffold protein + 2 Hydrogen sulfide + 4 Fe2+ + 2 L-Methionine + 2 5'-Deoxyadenosine + 2 Oxidized [2Fe-2S] ferredoxin (R12424, EC 2.8.1.8). Catalysed by lipoyl synthase: lipA.

[Reaction sequence 3]
1. Glycine + Lipoylprotein <=> [Protein]-S8-aminomethyldihydrolipoyllysine + CO2 (R03425, EC 1.4.4.2). Catalysed by glycine cleavage system P protein (glycine dehydrogenase) subunit 1: gcvPA (SH412_003499); glycine cleavage system P protein (glycine dehydrogenase) subunit 2: gcvPB (SH412_003498).
2. [Protein]-S8-aminomethyldihydrolipoyllysine + Tetrahydrofolate <=> Dihydrolipoylprotein + 5,10-Methylenetetrahydrofolate + Ammonia (R04125, EC 2.1.2.10). Catalysed by glycine cleavage system T protein (aminomethyltransferase): gcvT (SH412_002613).
3. Dihydrolipoylprotein <=> Lipoylprotein. Dihydrolipoylprotein + NAD+ <=> Lipoylprotein + NADH + H+ (R03815, EC 1.8.1.4). Catalysed by dihydrolipoyl dehydrogenase: lpdA.
4. From the substrate of step 2: Glycine + Tetrahydrofolate => Ammonia + 5,10-Methylenetetrahydrofolate. Glycine + Tetrahydrofolate + NAD+ <=> 5,10-Methylenetetrahydrofolate + Ammonia + CO2 + NADH + H+ (R01221, EC 1.4.1.27). Catalysed by glycine cleavage system P protein (glycine dehydrogenase) subunit 1: gcvPA; glycine cleavage system P protein (glycine dehydrogenase) subunit 2: gcvPB; dihydrolipoyl dehydrogenase: lpdA; glycine cleavage system T protein (aminomethyltransferase): gcvT; glycine cleavage system H protein: SH412_001920, gcvH (SH412_003500).

[Further reactions]
- 2-Oxoglutarate + Thiamin diphosphate => 3-Carboxy-1-hydroxypropyl-ThPP. 2-Oxoglutarate + Thiamin diphosphate <=> 3-Carboxy-1-hydroxypropyl-ThPP + CO2 (R00621, EC 1.2.4.2). Catalysed by 2-oxoglutarate dehydrogenase E1 component: SH412_001333.
- 3-Carboxy-1-hydroxypropyl-ThPP + Enzyme N6-(lipoyl)lysine <=> [Dihydrolipoyllysine-residue succinyltransferase] S-succinyldihydrolipoyllysine + Thiamin diphosphate (R03316, EC 1.2.4.2). Catalysed by 2-oxoglutarate dehydrogenase E1 component: SH412_001333.
- Links Thiamin diphosphate + 3-Methyl-2-oxobutanoic acid and 2-Methyl-1-hydroxypropyl-ThPP. 3-Methyl-2-oxobutanoic acid + Thiamin diphosphate <=> 2-Methyl-1-hydroxypropyl-ThPP + CO2 (R07599, EC 1.2.4.4). Catalysed by 2-oxoisovalerate dehydrogenase E1 component: SH412_005079.
- Links 2-Methyl-1-hydroxypropyl-ThPP + Enzyme N6-(lipoyl)lysine and Thiamin diphosphate + [Dihydrolipoyllysine-residue (2-methylpropanoyl)transferase] S-(2-methylpropanoyl)dihydrolipoyllysine. 2-Methyl-1-hydroxypropyl-ThPP + Enzyme N6-(lipoyl)lysine <=> [Dihydrolipoyllysine-residue (2-methylpropanoyl)transferase] S-(2-methylpropanoyl)dihydrolipoyllysine + Thiamin diphosphate (R07600, EC 1.2.4.4). Catalysed by 2-oxoisovalerate dehydrogenase E1 component: SH412_005079.
- Links Thiamin diphosphate + 4-Methyl-2-oxopentanoate and 3-Methyl-1-hydroxybutyl-ThPP. 4-Methyl-2-oxopentanoate + Thiamin diphosphate <=> 3-Methyl-1-hydroxybutyl-ThPP + CO2 (R07601, EC 1.2.4.4). Catalysed by 2-oxoisovalerate dehydrogenase E1 component: SH412_005079.
- Links 3-Methyl-1-hydroxybutyl-ThPP + Enzyme N6-(lipoyl)lysine and Thiamin diphosphate + [Dihydrolipoyllysine-residue (2-methylpropanoyl)transferase] S-(3-methylbutanoyl)dihydrolipoyllysine. 3-Methyl-1-hydroxybutyl-ThPP + Enzyme N6-(lipoyl)lysine <=> [Dihydrolipoyllysine-residue (2-methylpropanoyl)transferase] S-(3-methylbutanoyl)dihydrolipoyllysine + Thiamin diphosphate (R07602, EC 1.2.4.4). Catalysed by 2-oxoisovalerate dehydrogenase E1 component: SH412_005079.
- Links Thiamin diphosphate + (S)-3-Methyl-2-oxopentanoic acid and 2-Methyl-1-hydroxybutyl-ThPP. (S)-3-Methyl-2-oxopentanoic acid + Thiamin diphosphate <=> 2-Methyl-1-hydroxybutyl-ThPP + CO2 (R07603, EC 1.2.4.4). Catalysed by 2-oxoisovalerate dehydrogenase E1 component: SH412_005079.
- Links 2-Methyl-1-hydroxybutyl-ThPP + Enzyme N6-(lipoyl)lysine and Thiamin diphosphate + [Dihydrolipoyllysine-residue (2-methylpropanoyl)transferase] S-(2-methylbutanoyl)dihydrolipoyllysine. 2-Methyl-1-hydroxybutyl-ThPP + Enzyme N6-(lipoyl)lysine <=> [Dihydrolipoyllysine-residue (2-methylpropanoyl)transferase] S-(2-methylbutanoyl)dihydrolipoyllysine + Thiamin diphosphate (R07604, EC 1.2.4.4). Catalysed by 2-oxoisovalerate dehydrogenase E1 component: SH412_005079.
- [Dihydrolipoyllysine-residue succinyltransferase] S-glutaryldihydrolipoyllysine => Enzyme N6-(dihydrolipoyl)lysine + Glutaryl-CoA. Glutaryl-CoA + Enzyme N6-(dihydrolipoyl)lysine <=> CoA + [Dihydrolipoyllysine-residue succinyltransferase] S-glutaryldihydrolipoyllysine (R02571, EC 2.3.1.61). Catalysed by 2-oxoglutarate dehydrogenase E2 component (dihydrolipoamide succinyltransferase): odhB (SH412_001334).
- [Dihydrolipoyllysine-residue succinyltransferase] S-succinyldihydrolipoyllysine => Succinyl-CoA + Enzyme N6-(dihydrolipoyl)lysine. Succinyl-CoA + Enzyme N6-(dihydrolipoyl)lysine <=> CoA + [Dihydrolipoyllysine-residue succinyltransferase] S-succinyldihydrolipoyllysine (R02570, EC 2.3.1.61). Catalysed by 2-oxoglutarate dehydrogenase E2 component (dihydrolipoamide succinyltransferase): odhB.
- (R)-Lipoate => Lipoyl-AMP. ATP + (R)-Lipoate <=> Diphosphate + Lipoyl-AMP (R07770, EC 6.3.1.20). Catalysed by lipoate---protein ligase: SH412_001928.
- Octanoic acid => [Lipoyl-carrier protein E2]-N6-octanoyl-L-lysine. ATP + Octanoic acid + Lipoyl-carrier protein E2 <=> [Lipoyl-carrier protein E2]-N6-octanoyl-L-lysine + AMP + Diphosphate (R12429, EC 6.3.1.20). Catalysed by lipoate---protein ligase: SH412_001928.
- (R)-Lipoate => Lipoylprotein. ATP + (R)-Lipoate + Glycine cleavage system H <=> Lipoylprotein + AMP + Diphosphate (R12433, EC 6.3.1.20). Catalysed by lipoate---protein ligase: SH412_001928.
- Dihydrolipoate => Dihydrolipoyl-AMP. ATP + Dihydrolipoate <=> Dihydrolipoyl-AMP + Diphosphate (R12434). Catalysed by lipoate---protein ligase: SH412_001928.
- (R)-Lipoate => Enzyme N6-(lipoyl)lysine. ATP + (R)-Lipoate + Lipoyl-carrier protein E2 <=> Enzyme N6-(lipoyl)lysine + AMP + Diphosphate (R12449, EC 6.3.1.20). Catalysed by lipoate---protein ligase: SH412_001928.

The pathway described above: Lipoic acid metabolism - Planctellipticum variicoloris
KEGG pathway pvar00785
Class: Metabolism > Metabolism of cofactors and vitamins

[Modules complete in this genome]
- Glycine cleavage system (M00621)
- Pyruvate oxidation, pyruvate => acetyl-CoA (M00307)
- Lipoic acid biosynthesis, plants and bacteria, octanoyl-ACP => dihydrolipoyl-E2/H (M00881)
